Organism: Microbacterium mangrovi. Proteins placed by automatic annotation (unreviewed entries).

Sub-pathway: isopentenyl diphosphate from 1-deoxy-D-xylulose 5-phosphate
Step 1 of 6: 1-deoxy-D-xylulose-5-phosphate reductoisomerase (EC 1.1.1.267). Genes: dxr (LK09_06830, A0A0B2AA80)
  2-C-methyl-D-erythritol 4-phosphate + NADP(+) = 1-deoxy-D-xylulose 5-phosphate + NADPH + H(+) [RHEA:13717]
Step 2 of 6: 2-C-methyl-D-erythritol 4-phosphate cytidylyltransferase (EC 2.7.7.60). Genes: ispD (LK09_02110, A0A0B2A8N1)
  2-C-methyl-D-erythritol 4-phosphate + CTP + H(+) = 4-CDP-2-C-methyl-D-erythritol + diphosphate [RHEA:13429]
Step 3 of 6: 4-(cytidine 5'-diphospho)-2-C-methyl-D-erythritol kinase (EC 2.7.1.148). Genes: ispE (LK09_05900, A0A0B2A608)
  4-CDP-2-C-methyl-D-erythritol + ATP = 4-CDP-2-C-methyl-D-erythritol 2-phosphate + ADP + H(+) [RHEA:18437]
Step 4 of 6: 2-C-methyl-D-erythritol 2,4-cyclodiphosphate synthase (EC 4.6.1.12); 2-C-methyl-D-erythritol 4-phosphate cytidylyltransferase (EC 2.7.7.60). Genes: ispDF (LK09_06740, A0A0B2AA62)
  4-CDP-2-C-methyl-D-erythritol 2-phosphate = 2-C-methyl-D-erythritol 2,4-cyclic diphosphate + CMP [RHEA:23864]
  2-C-methyl-D-erythritol 4-phosphate + CTP + H(+) = 4-CDP-2-C-methyl-D-erythritol + diphosphate [RHEA:13429]
Step 5 of 6: (E)-4-hydroxy-3-methylbut-2-enyl-diphosphate synthase (flavodoxin) (EC 1.17.7.3). Genes: ispG (LK09_06785, A0A0B2AAK2)
  (2E)-4-hydroxy-3-methylbut-2-enyl diphosphate + oxidized [flavodoxin] + H2O + 2 H(+) = 2-C-methyl-D-erythritol 2,4-cyclic diphosphate + reduced [flavodoxin] [RHEA:43604]
Step 6 of 6: 4-hydroxy-3-methylbut-2-enyl diphosphate reductase (EC 1.17.7.4). Genes: ispH (LK09_05530, A0A0B2AA65)
  dimethylallyl diphosphate + 2 oxidized [2Fe-2S]-[ferredoxin] + H2O = (2E)-4-hydroxy-3-methylbut-2-enyl diphosphate + 2 reduced [2Fe-2S]-[ferredoxin] + 2 H(+) [RHEA:24825]
  isopentenyl diphosphate + 2 oxidized [2Fe-2S]-[ferredoxin] + H2O = (2E)-4-hydroxy-3-methylbut-2-enyl diphosphate + 2 reduced [2Fe-2S]-[ferredoxin] + 2 H(+) [RHEA:24488]

Pathway: isopentenyl diphosphate biosynthesis via DXP pathway (isoprenoid biosynthesis) in Microbacterium mangrovi.
